Chromatin organisation > post-translational histone modification > histone lysine methylation > AOD group histone demethylase activities > lysine-specific demethylase (LDL3)
Punica granatum, MapMan bin assignment (PLAZA 5.0)

Identifier: 12.3.3.7.2
Parent bin: Chromatin organisation > post-translational histone modification > histone lysine methylation > AOD group histone demethylase activities

Genes assigned to this bin (1):
- PGR083G1208
